Organism: Marchantia polymorpha
Source: MapMan bin assignment (MapMan store resource 538)

Genes assigned to this bin (1):
- mapoly0084s0049

MapMan bin: Protein biosynthesis > translation initiation > Pre-Initiation Complex (PIC) module > eIF3 mRNA-to-PIC binding complex > component eIF3f
Identifier: 17.3.1.3.6
Parent bin: Protein biosynthesis > translation initiation > Pre-Initiation Complex (PIC) module > eIF3 mRNA-to-PIC binding complex
